A KEGG organism pathway
Organism: Pantholops hodgsonii (chiru) (Eukaryotes > Eukaryota > Metazoa > Chordata)
The steps and any description are KEGG's general ones. This genome's genes are matched to them by orthology.
Only part of this genome's gene assignments is listed here.

## Interactions and regulation (reference wiring, genes placed by orthology)
  ATP is linked to P2RX1 (relation type not given).
  Sodium cation/Calcium cation is linked to P2RX1 (relation type not given).

## Genes
  P2RX1 (102314849): P2X purinoceptor 1 [K05215]

This pathway is Neuroactive ligand signaling - Pantholops hodgsonii (chiru).
KEGG pathway phd04082
Class: Environmental Information Processing > Signaling molecules and interaction
